Organism: Malus domestica

Inferred computationally, by protein orthology, from the curated rice pathway; names of forms and residue numbers follow that pathway's proteins.

Steps in order:

Step 1: Conversion of G6P to F6P
Outputs: Fru(6)P
Compartment: cytosol
Catalysed by: glucose 6-phosphate isomerases, glucose-6-phosphate isomerase activity (EC 5.3.1.9)
Where:
  Fru(6)P = beta-D-fructofuranose 6-phosphate(2-)
  glucose 6-phosphate isomerases = any of Homologues of glucose-6-phosphate isomerase A, Homologues of glucose-6-phosphate isomerase
  Homologues of glucose-6-phosphate isomerase A = any of MD08G0029500, MD15G0026900
  Homologues of glucose-6-phosphate isomerase = any of LOC103441653, LOC103401972
Next: step 2
Leads on, in another pathway, to: mannose-6-phosphate->fructose-6-phosphate

Step 2: Conversion of F6P to M6P
Inputs: Fru(6)P
Outputs: Man6P
Compartment: cytosol
Catalysed by: Homologues of mannose-6-phosphate isomerase, mannose-6-phosphate isomerase activity (EC 5.3.1.8)
Where:
  Man6P = D-mannopyranose 6-phosphate(2-)
  Homologues of mannose-6-phosphate isomerase = any of MD17G0208600, LOC103402682, LOC103444130, LOC103451636
Follows, from another pathway: Mannokinase
Next: step 3

Step 3: Conversion of M6P to M1P
Inputs: Man6P
Outputs: alpha-D-mannose 1-phosphate
Compartment: cytosol
Catalysed by: Homologues of phosphomannomutase, phosphomannomutase activity (EC 5.4.2.8)
Where:
  Homologues of phosphomannomutase = any of LOC103400412, MD07G0116400
Follows, from another pathway: Mannokinase
Next: step 4

Step 4: Conversion of M1P to GDP-mannose
Inputs: alpha-D-mannose 1-phosphate + GTP
Outputs: GDP-Man + PPi
Compartment: cytosol
Catalysed by: Homologues of mannose-1-phosphate guanyltransferase, mannose-1-phosphate guanylyltransferase (GTP) activity (EC 2.7.7.13)
Where:
  GDP-Man = GDP-alpha-D-mannose(2-)
  Homologues of mannose-1-phosphate guanyltransferase = any of LOC114824455, LOC103435383
Next: step 5

Step 5: Conversion of GDP-mannose to GDP-galactose
Inputs: GDP-Man
Outputs: GDP-L-galactose
Compartment: cytosol
Catalysed by: Homologues of GDP-D-mannose-3,5-epimerase, GDP-mannose 3,5-epimerase activity (EC 5.1.3.18)
Where:
  Homologues of GDP-D-mannose-3,5-epimerase = any of MD04G0192800, MD12G0201800

Step 6: Conversion of G1P to L-Gal
Inputs: alpha-L-galactose-1-phosphate [cytosol] + H2O
Outputs: L-galactose [cytosol] + Pi [cytosol]
Catalysed by: Homologues of IMP-1 [cytosol], L-galactose-1-phosphate phosphatase activity
Where:
  alpha-L-galactose-1-phosphate = beta-L-galactose 1-phosphate
  L-galactose = alpha-L-galactose
  Homologues of IMP-1 = any of LOC103422491, LOC103434428
Next: step 7

Step 7: Conversion of L-Gal to L-galactono-1,4-lactone
Inputs: NAD+ + L-galactose
Outputs: NADH + H+ + L-galactono-1,4-lactone
Compartment: cytosol
Catalysed by: Homologues of L-galactose dehydrogenase, L-galactose dehydrogenase activity (EC 1.1.1.316)
Where:
  Homologues of L-galactose dehydrogenase = any of MD05G0092500, MD10G0096000

Genes (18): LOC103400412, LOC103401972, LOC103402682, LOC103422491, LOC103434428, LOC103435383, LOC103441653, LOC103444130, LOC103451636, LOC114824455, MD04G0192800, MD05G0092500, MD07G0116400, MD08G0029500, MD10G0096000, MD12G0201800, MD15G0026900, MD17G0208600

Pathway: Ascorbate biosynthesis
Plant Reactome R-MDO-1119410; GO: L-ascorbic acid biosynthetic process (GO:0019853)

Parent pathway: Cofactor biosyntheses